Organism: Morchella conica CCBAS932. Proteins placed by automatic annotation (unreviewed entries).

Sub-pathway: alpha-D-mannose 1-phosphate from D-fructose 6-phosphate
Step 1 of 2: mannose-6-phosphate isomerase (EC 5.3.1.8). Genes: P167DRAFT_523444 (A0A3N4KNN1), P167DRAFT_532318 (A0A3N4L462)
  D-mannose 6-phosphate = D-fructose 6-phosphate [RHEA:12356]
Step 2 of 2: phosphomannomutase (EC 5.4.2.8). Genes: P167DRAFT_537479 (A0A3N4KMA8)
  alpha-D-mannose 1-phosphate = D-mannose 6-phosphate [RHEA:11140]

Sub-pathway: GDP-alpha-D-mannose from alpha-D-mannose 1-phosphate (GTP route)
Step 1 of 1: mannose-1-phosphate guanylyltransferase (EC 2.7.7.13). Genes: P167DRAFT_65576 (A0A3N4KY38)
  alpha-D-mannose 1-phosphate + GTP + H(+) = GDP-alpha-D-mannose + diphosphate [RHEA:15229]

Pathway: GDP-alpha-D-mannose biosynthesis (nucleotide-sugar biosynthesis) in Morchella conica CCBAS932.
